Organism: Candidatus Saccharimonadaceae bacterium ML1, genome GCA_030253535.1 (Other_Bacteria); 3 of 18 orthologous groups of one pathway present.

- VirB4, Type IV secretion system ATPase VirB4 (COG3451): SEML1_0008 (WIO45653.1, 612 aa)
- VirB6, Type IV secretion/DNA transfer system core protein VirB6, VirB6//TrbL family (COG3704): SEML1_0011 (WIO45656.1, 998 aa), SEML1_0013 (WIO45658.1, 1088 aa), SEML1_0126 (WIO45763.1, 755 aa)
- VirD4, Type IV secretion/DNA transfer system ATPase VirD4/TraG/TraD (COG3505): SEML1_0142 (WIO45778.1, 1019 aa), SEML1_0293 (WIO45923.1, 921 aa)
Not found in this genome: VirB1 (COG6031), VirB2 (COG3838), VirB3 (COG3702), VirB5 (COG6032), VirB7 (COG6033), VirB8 (COG3736), VirB9 (COG3504), VirB10 (COG2948), VirB11 (COG0630), VirD2 (COG3843), VirJ (COG3946), TraF (COG4959), TrbD (COG5268), TrbF (COG3701), TrbL (COG3846)

Pathway or system: Type IV secretion system.
